L-proline biosynthesis in Gottschalkia purinilytica

Class: Amino-acid biosynthesis. Proteins placed by automatic annotation (unreviewed entries).

Sub-pathway: L-glutamate 5-semialdehyde from L-glutamate
Step 1 of 2: glutamate 5-kinase (EC 2.7.2.11). Genes: proB (CLPU_1c01770, A0A0L0WEV2)
  L-glutamate + ATP = L-glutamyl 5-phosphate + ADP [RHEA:14877]
Step 2 of 2: glutamate-5-semialdehyde dehydrogenase (EC 1.2.1.41). Genes: proA (CLPU_1c01760, A0A0L0WF08)
  L-glutamate 5-semialdehyde + phosphate + NADP(+) = L-glutamyl 5-phosphate + NADPH + H(+) [RHEA:19541]

Sub-pathway: L-proline from L-glutamate 5-semialdehyde
Step 1 of 1: pyrroline-5-carboxylate reductase (EC 1.5.1.2). Genes: proC (CLPU_12c00380, A0A0L0W8Y1)
  L-proline + NAD(+) = (S)-1-pyrroline-5-carboxylate + NADH + 2 H(+) [RHEA:14105]
  L-proline + NADP(+) = (S)-1-pyrroline-5-carboxylate + NADPH + 2 H(+) [RHEA:14109]
